# SERPINA6
Organism: Homo sapiens
Evidence: text mining, prediction, high-throughput screens or automatic expansion of pathway diagrams; not curated as such by hand
Identifier: P08185
Protein name: Corticosteroid-binding globulin

Text-mined or predicted regulation:
1. HNF1A (Hepatocyte nuclear factor 1-alpha) induces transcription of SERPINA6 [ExTRI; PMID 9089658]
2. NR3C1 (Glucocorticoid receptor) represses transcription of SERPINA6 [GEREDB; PMID 10509797]
3. ONECUT1 (Hepatocyte nuclear factor 6) induces transcription of SERPINA6 [ExTRI, GEREDB; PMID 17526725]
4. Transcription factors without a cited paper, each regulates transcription of SERPINA6: CEBPA, E2F1, TP53 [PAZAR, DoRothEA confidence D]; CTCF [ENCODE-distal, PAZAR, DoRothEA confidence D]; EP300 [ENCODE-distal]; ESR1 [ENCODE-proximal, PAZAR, DoRothEA confidence D]; FOXA1 [ENCODE-proximal, HOCOMOCO, JASPAR, PAZAR, DoRothEA confidence C]; FOXA2 [ENCODE-proximal]; HNF4A [ARACNe-GTEx, PAZAR, DoRothEA confidence D]